Organism: Cardamine hirsuta
Source: MapMan bin assignment (PLAZA 5.0)

EIF1 assembly factor activity (7):
CARHR234780, CARHR268280, CARHR102410, CARHR268100, CARHR217040, CARHR134780, CARHR044650

EIF2 Met-tRNA binding factor activity (22):
CARHR081950, CARHR169800, CARHR129130, CARHR135360, CARHR038980, CARHR082650, CARHR191930, CARHR212290, CARHR178030, CARHR216500, CARHR044200, CARHR046390, CARHR103760, CARHR035070, CARHR214080, CARHR056140, CARHR193430, CARHR169810, CARHR003510, CARHR065250, CARHR056830, CARHR071320

EIF3 binding (21):
CARHR167490 CARHR241300 CARHR215550 CARHR011060 CARHR187670 CARHR085940 CARHR289290 CARHR230680 CARHR227530 CARHR166300 CARHR141560 CARHR058010 CARHR041210 CARHR134940 CARHR255150 CARHR098750 CARHR076170 CARHR294550 CARHR207200 CARHR197710 CARHR178810

MapMan bin: Protein biosynthesis > translation initiation > Pre-Initiation Complex (PIC) module
Identifier: 17.4.1
Parent bin: Protein biosynthesis > translation initiation
Child terms with annotated genes: Protein biosynthesis > translation initiation > Pre-Initiation Complex (PIC) module > eIF1 PIC assembly factor activity (7); Protein biosynthesis > translation initiation > Pre-Initiation Complex (PIC) module > eIF2 Met-tRNA binding factor activity (22); Protein biosynthesis > translation initiation > Pre-Initiation Complex (PIC) module > eIF3 mRNA-to-PIC binding complex (21)
